Pathway: Carotenoid biosynthesis - Burkholderia plantarii ATCC 43733
KEGG pathway bpla00906
Organism: Burkholderia plantarii ATCC 43733 (Prokaryotes > Bacteria > Betaproteobacteria > Burkholderia)
Projected from a reference pathway through KEGG orthologs, so not all of it need apply to this organism.
Class: Metabolism > Metabolism of terpenoids and polyketides

Reactions
* Geranylgeranyl diphosphate => Prephytoene diphosphate. 2 Geranylgeranyl diphosphate <=> Diphosphate + Prephytoene diphosphate (R02065, EC 2.5.1.32). Catalysed by 15-cis-phytoene synthase: bpln_1g22870.
* Prephytoene diphosphate => 15-cis-Phytoene. Prephytoene diphosphate <=> Diphosphate + 15-cis-Phytoene (R04218, EC 2.5.1.32). Catalysed by 15-cis-phytoene synthase: bpln_1g22870.
* Prephytoene diphosphate => 15-cis-Phytoene. Prephytoene diphosphate <=> all-trans-Phytoene + Diphosphate (R07270, EC 2.5.1.32). Catalysed by 15-cis-phytoene synthase: bpln_1g22870.
